A KEGG organism pathway
Organism: Citrobacter farmeri (Prokaryotes > Bacteria > Enterobacteria > Citrobacter)
Genes are placed on KEGG's reference pathway by orthology. The organism may not use every step.

Reaction sequence 1:
Step 1: D-Galactose <=> alpha-D-Galactose (R10619, EC 5.1.3.3). Catalysed by aldose 1-epimerase: galM (CI104_08170), CI104_18690, CI104_24490.
Step 2: alpha-D-Galactose => alpha-D-Galactose 1-phosphate. ATP + alpha-D-Galactose <=> ADP + alpha-D-Galactose 1-phosphate (R01092, EC 2.7.1.6). Catalysed by galactokinase: CI104_08175.
Step 3: alpha-D-Galactose 1-phosphate + UDP-glucose <=> UDP-alpha-D-galactose + D-Glucose 1-phosphate. UDP-glucose + alpha-D-Galactose 1-phosphate <=> D-Glucose 1-phosphate + UDP-alpha-D-galactose (R00955, EC 2.7.7.12). Catalysed by UDPglucose--hexose-1-phosphate uridylyltransferase: galT (CI104_08180).
Step 4: UDP-alpha-D-galactose <=> UDP-glucose. UDP-glucose <=> UDP-alpha-D-galactose (R00291, EC 5.1.3.2). Catalysed by UDP-glucose 4-epimerase: galE (CI104_08185).

Reaction sequence 2:
Step 1: D-Galactonate => 2-Dehydro-3-deoxy-D-galactonate. D-Galactonate <=> 2-Dehydro-3-deoxy-D-galactonate + H2O (R03033, EC 4.2.1.6). Catalysed by galactonate dehydratase: CI104_00045.
Step 2: 2-Dehydro-3-deoxy-D-galactonate => 2-Dehydro-3-deoxy-6-phospho-D-galactonate. ATP + 2-Dehydro-3-deoxy-D-galactonate <=> ADP + 2-Dehydro-3-deoxy-6-phospho-D-galactonate (R03387, EC 2.7.1.58). Catalysed by 2-dehydro-3-deoxygalactonokinase: CI104_00035, CI104_10035, CI104_10040.
Step 3: 2-Dehydro-3-deoxy-6-phospho-D-galactonate => D-Glyceraldehyde 3-phosphate. 2-Dehydro-3-deoxy-6-phospho-D-galactonate <=> Pyruvate + D-Glyceraldehyde 3-phosphate (R01064, EC 4.1.2.21). Catalysed by 2-dehydro-3-deoxyphosphogalactonate aldolase: CI104_00040.
Step 4: D-Glyceraldehyde 3-phosphate => 3-Phospho-D-glyceroyl phosphate. D-Glyceraldehyde 3-phosphate + Orthophosphate + NAD+ <=> 3-Phospho-D-glyceroyl phosphate + NADH + H+ (R01061, EC 1.2.1.12). Catalysed by glyceraldehyde 3-phosphate dehydrogenase (phosphorylating): gap (CI104_11625), gap (CI104_13600).
Step 5: 3-Phospho-D-glyceroyl phosphate => 3-Phospho-D-glycerate. ATP + 3-Phospho-D-glycerate <=> ADP + 3-Phospho-D-glyceroyl phosphate (R01512, EC 2.7.2.3). Catalysed by phosphoglycerate kinase: pgk (CI104_04340).

Further reactions:
* D-Tagatose <=> D-Tagatose 6-phosphate. ATP + D-Tagatose <=> ADP + D-Tagatose 6-phosphate (R02927, EC 2.7.1.101). Catalysed by tagatose kinase: CI104_02380, CI104_02410.
* D-Tagatose 6-phosphate <=> D-Tagatose 1,6-bisphosphate. D-Tagatose 6-phosphate + ATP <=> D-Tagatose 1,6-bisphosphate + ADP (R03236, EC 2.7.1.11). Catalysed by 6-phosphofructokinase 1: pfkA (CI104_24210), CI104_24365; 6-phosphofructokinase 2: CI104_11910.
* D-Tagatose 1,6-bisphosphate <=> Glycerone phosphate + D-Glyceraldehyde 3-phosphate (R01069, EC 4.1.2.40). Catalysed by tagatose 1,6-diphosphate aldolase GatY/KbaY: CI104_02390, CI104_03030; D-tagatose-1,6-bisphosphate aldolase subunit GatZ/KbaZ: CI104_03065.
* D-Tagatose 6-phosphate <=> D-Tagatose 1,6-bisphosphate. CTP + D-Tagatose 6-phosphate <=> CDP + D-Tagatose 1,6-bisphosphate (R03237, EC 2.7.1.11). Catalysed by 6-phosphofructokinase 1: pfkA, CI104_24365; 6-phosphofructokinase 2: CI104_11910.
* D-Tagatose 6-phosphate <=> D-Tagatose 1,6-bisphosphate. UTP + D-Tagatose 6-phosphate <=> UDP + D-Tagatose 1,6-bisphosphate (R03238, EC 2.7.1.11). Catalysed by 6-phosphofructokinase 1: pfkA, CI104_24365; 6-phosphofructokinase 2: CI104_11910.
* D-Tagatose 6-phosphate <=> D-Tagatose 1,6-bisphosphate. ITP + D-Tagatose 6-phosphate <=> IDP + D-Tagatose 1,6-bisphosphate (R03239, EC 2.7.1.11). Catalysed by 6-phosphofructokinase 1: pfkA, CI104_24365; 6-phosphofructokinase 2: CI104_11910.
* Galactitol => Galactitol 1-phosphate. Galactitol + Protein N(pi)-phospho-L-histidine <=> Galactitol 1-phosphate + Protein histidine (R05570, EC 2.7.1.200). Catalysed by galactitol PTS system EIIA component: CI104_13515; galactitol PTS system EIIB component: CI104_13500; galactitol PTS system EIIC component: CI104_13505.
* D-Galactose <=> D-Tagatose (R13545, EC 5.3.1.4). Catalysed by L-arabinose isomerase: CI104_04765.
* Lactose => alpha-D-Glucose + D-Galactose. Lactose + H2O <=> alpha-D-Glucose + D-Galactose (R01678, EC 3.2.1.23). Catalysed by beta-galactosidase: lacZ (CI104_05920).
* alpha-D-Glucose <=> alpha-D-Glucose 6-phosphate. ATP + alpha-D-Glucose <=> ADP + alpha-D-Glucose 6-phosphate (R01786, EC 2.7.1.2). Catalysed by glucokinase: CI104_17975.
* Galactan => D-Galactose. Galactan + H2O <=> D-Galactose + Galactan (R01105, EC 3.2.1.23). Catalysed by beta-galactosidase: lacZ.
* alpha-D-Galactosyl-(1->3)-1D-myo-inositol <=> D-Galactose + myo-Inositol. alpha-D-Galactosyl-(1->3)-1D-myo-inositol + H2O <=> myo-Inositol + D-Galactose (R01194, EC 3.2.1.22). Catalysed by alpha-galactosidase: CI104_22985.
* Raffinose => Sucrose. Raffinose + H2O <=> D-Galactose + Sucrose (R01103, EC 3.2.1.22). Catalysed by alpha-galactosidase: CI104_22985.
* Sucrose => D-Glucose + D-Fructose. Sucrose + H2O <=> D-Fructose + D-Glucose (R00801, EC 3.2.1.20, 3.2.1.26). Catalysed by alpha-glucosidase: CI104_06150; beta-fructofuranosidase: CI104_22250.
* Raffinose => Melibiose. Raffinose + H2O <=> Melibiose + D-Fructose (R02410, EC 3.2.1.26). Catalysed by beta-fructofuranosidase: CI104_22250.
* Melibiose => D-Galactose + D-Glucose. Melibiose + H2O <=> D-Galactose + D-Glucose (R01101, EC 3.2.1.22). Catalysed by alpha-galactosidase: CI104_22985.
* Stachyose => D-Galactose + Raffinose. Stachyose + H2O <=> Raffinose + D-Galactose (R03634, EC 3.2.1.22). Catalysed by alpha-galactosidase: CI104_22985.
* Stachyose => D-Gal alpha 1->6D-Gal alpha 1->6D-Glucose. Stachyose + H2O <=> D-Gal alpha 1->6D-Gal alpha 1->6D-Glucose + D-Fructose (R03635, EC 3.2.1.26). Catalysed by beta-fructofuranosidase: CI104_22250.
* D-Gal alpha 1->6D-Gal alpha 1->6D-Glucose => Melibiose + D-Galactose. D-Gal alpha 1->6D-Gal alpha 1->6D-Glucose + H2O <=> D-Galactose + Melibiose (R05549, EC 3.2.1.22). Catalysed by alpha-galactosidase: CI104_22985.
* D-Glucose 1-phosphate <=> UDP-glucose. UTP + D-Glucose 1-phosphate <=> Diphosphate + UDP-glucose (R00289, EC 2.7.7.9). Catalysed by UTP--glucose-1-phosphate uridylyltransferase: galU (CI104_14310), galF (CI104_16460).
* D-Glucose 1-phosphate <=> alpha-D-Glucose 6-phosphate (R00959, EC 5.4.2.2). Catalysed by phosphoglucomutase: CI104_07770.
* 3-beta-D-Galactosyl-sn-glycerol <=> Glycerol + D-Galactose. 3-beta-D-Galactosyl-sn-glycerol + H2O <=> D-Galactose + Glycerol (R01104, EC 3.2.1.22). Catalysed by alpha-galactosidase: CI104_22985.
* Epimelibiose <=> D-Mannose + D-Galactose. Epimelibiose + H2O <=> D-Mannose + D-Galactose (R01329, EC 3.2.1.22). Catalysed by alpha-galactosidase: CI104_22985.
* Melibiitol <=> D-Sorbitol + D-Galactose. Melibiitol + H2O <=> D-Sorbitol + D-Galactose (R02926, EC 3.2.1.22). Catalysed by alpha-galactosidase: CI104_22985.
* N-Acetyl-D-galactosamine => N-Acetyl-D-galactosamine 6-phosphate. N-Acetyl-D-galactosamine + Protein N(pi)-phospho-L-histidine <=> N-Acetyl-D-galactosamine 6-phosphate + Protein histidine (R08366, EC 2.7.1.-). Catalysed by N-acetylgalactosamine PTS system EIIA component: CI104_03045; N-acetylgalactosamine PTS system EIIB component: CI104_03060; N-acetylgalactosamine PTS system EIIC component: CI104_03055; N-acetylgalactosamine PTS system EIID component: CI104_03050.
* N-Acetyl-D-galactosamine 6-phosphate => D-Galactosamine 6-phosphate. N-Acetyl-D-galactosamine 6-phosphate + H2O <=> D-Galactosamine 6-phosphate + Acetate (R05168, EC 3.5.1.-). Catalysed by N-acetylgalactosamine-6-phosphate deacetylase: nagA (CI104_03040).
* D-Galactosamine 6-phosphate => D-Tagatose 6-phosphate. D-Galactosamine 6-phosphate + H2O <=> D-Tagatose 6-phosphate + Ammonia (R08365, EC 3.5.99.-). Catalysed by D-galactosamine 6-phosphate deaminase/isomerase: CI104_03035.
* D-Galactosamine => D-Galactosamine 6-phosphate. D-Galactosamine + Protein N(pi)-phospho-L-histidine <=> D-Galactosamine 6-phosphate + Protein histidine (R08367, EC 2.7.1.-). Catalysed by N-acetylgalactosamine PTS system EIIA component: CI104_03045; galactosamine PTS system EIIB component: CI104_03025; galactosamine PTS system EIIC component: CI104_03020; galactosamine PTS system EIID component: CI104_03015.

This pathway is Galactose metabolism - Citrobacter farmeri.
KEGG pathway cfar00052
Class: Metabolism > Carbohydrate metabolism

Modules complete in this genome:
* Galactonate degradation, De Ley-Doudoroff pathway, galactonate => glycerate-3P (M00552)
* Galactose degradation, Leloir pathway, galactose => alpha-D-glucose-1P (M00632)
* UDP-Gal biosynthesis, Gal => UDP-Gal (M00554)
